S-adenosylmethioninamine biosynthesis in Exophiala dermatitidis NIH/UT8656

Class: Amine and polyamine biosynthesis. Proteins placed by automatic annotation (unreviewed entries).

Other members. Genes: HMPREF1120_03249 (H6BVU1)
